A KEGG organism pathway
Organism: Streptomyces pratensis (Prokaryotes > Bacteria > Actinomycetota > Streptomyces)
Derived from the reference map by orthology, which does not show that the pathway is active here.

[Reaction sequence 1]
1) Pyruvate => (S)-2-Acetolactate. (S)-2-Acetolactate + CO2 <=> 2 Pyruvate (R00226, EC 2.2.1.6). Catalysed by acetolactate synthase I/II/III large subunit: Sfla_1826, Sfla_4141, Sfla_0032; acetolactate synthase I/III small subunit: Sfla_1825.
2) (S)-2-Acetolactate <=> 3-Hydroxy-3-methyl-2-oxobutanoic acid (R05071, EC 1.1.1.86). Catalysed by ketol-acid reductoisomerase: Sfla_1824.
3) 3-Hydroxy-3-methyl-2-oxobutanoic acid <=> (R)-2,3-Dihydroxy-3-methylbutanoate. (R)-2,3-Dihydroxy-3-methylbutanoate + NADP+ <=> 3-Hydroxy-3-methyl-2-oxobutanoic acid + NADPH + H+ (R04440, EC 1.1.1.86). Catalysed by ketol-acid reductoisomerase: Sfla_1824.
Alternative to steps 2-3: (S)-2-Acetolactate => (R)-2,3-Dihydroxy-3-methylbutanoate. (R)-2,3-Dihydroxy-3-methylbutanoate + NADP+ <=> (S)-2-Acetolactate + NADPH + H+ (R04439, EC 1.1.1.86). Catalysed by ketol-acid reductoisomerase: Sfla_1824.
4) (R)-2,3-Dihydroxy-3-methylbutanoate => 3-Methyl-2-oxobutanoic acid. (R)-2,3-Dihydroxy-3-methylbutanoate <=> 3-Methyl-2-oxobutanoic acid + H2O (R04441, EC 4.2.1.9). Catalysed by dihydroxy-acid dehydratase: Sfla_3526.
5) 3-Methyl-2-oxobutanoic acid => L-Valine. L-Valine + 2-Oxoglutarate <=> 3-Methyl-2-oxobutanoic acid + L-Glutamate (R01214, EC 2.6.1.42). Catalysed by branched-chain amino acid aminotransferase: Sfla_1815, Sfla_5293.
6) New starting compound: 2-Oxobutanoate => (S)-2-Aceto-2-hydroxybutanoate. Pyruvate + 2-Oxobutanoate <=> (S)-2-Aceto-2-hydroxybutanoate + CO2 (R08648, EC 2.2.1.6). Catalysed by acetolactate synthase I/II/III large subunit: Sfla_1826, Sfla_4141, Sfla_0032; acetolactate synthase I/III small subunit: Sfla_1825.
7) (S)-2-Aceto-2-hydroxybutanoate <=> (R)-3-Hydroxy-3-methyl-2-oxopentanoate (R05069, EC 1.1.1.86). Catalysed by ketol-acid reductoisomerase: Sfla_1824.
8) (R)-3-Hydroxy-3-methyl-2-oxopentanoate <=> (R)-2,3-Dihydroxy-3-methylpentanoate. (R)-2,3-Dihydroxy-3-methylpentanoate + NADP+ <=> (R)-3-Hydroxy-3-methyl-2-oxopentanoate + NADPH + H+ (R05068, EC 1.1.1.86). Catalysed by ketol-acid reductoisomerase: Sfla_1824.
9) (R)-2,3-Dihydroxy-3-methylpentanoate => (S)-3-Methyl-2-oxopentanoic acid. (R)-2,3-Dihydroxy-3-methylpentanoate <=> (S)-3-Methyl-2-oxopentanoic acid + H2O (R05070, EC 4.2.1.9). Catalysed by dihydroxy-acid dehydratase: Sfla_3526.
10) (S)-3-Methyl-2-oxopentanoic acid => L-Isoleucine. L-Isoleucine + 2-Oxoglutarate <=> (S)-3-Methyl-2-oxopentanoic acid + L-Glutamate (R02199, EC 2.6.1.42). Catalysed by branched-chain amino acid aminotransferase: Sfla_1815, Sfla_5293.

[Reaction sequence 2]
1) 3-Methyl-2-oxobutanoic acid + Acetyl-CoA => alpha-Isopropylmalate. alpha-Isopropylmalate + CoA <=> Acetyl-CoA + 3-Methyl-2-oxobutanoic acid + H2O (R01213, EC 2.3.3.13). Catalysed by 2-isopropylmalate synthase: Sfla_1812, Sfla_4349.
2) alpha-Isopropylmalate <=> (2R,3S)-3-Isopropylmalate. alpha-Isopropylmalate <=> 2-Isopropylmaleate + H2O (R03968, EC 4.2.1.33). Catalysed by 3-isopropylmalate/(R)-2-methylmalate dehydratase large subunit: Sfla_1749; 3-isopropylmalate/(R)-2-methylmalate dehydratase small subunit: Sfla_1748. Then: (2R,3S)-3-Isopropylmalate <=> 2-Isopropylmaleate + H2O (R04001, EC 4.2.1.33). Catalysed by 3-isopropylmalate/(R)-2-methylmalate dehydratase large subunit: Sfla_1749; 3-isopropylmalate/(R)-2-methylmalate dehydratase small subunit: Sfla_1748.
3) (2R,3S)-3-Isopropylmalate => 4-Methyl-2-oxopentanoate. (2R,3S)-3-Isopropylmalate + NAD+ <=> (2S)-2-Isopropyl-3-oxosuccinate + NADH + H+ (R04426, EC 1.1.1.85). Catalysed by 3-isopropylmalate dehydrogenase: Sfla_1816. Then: 4-Methyl-2-oxopentanoate + CO2 <=> (2S)-2-Isopropyl-3-oxosuccinate (R01652). Non-enzymatic.

[Reaction sequence 3 (genes listed for only part of it)]
1) Pyruvate => (R)-2-Methylmalate. Reaction R07399. No gene is listed for this step.
2) (R)-2-Methylmalate => 2-Methylmaleate. (R)-2-Methylmalate <=> 2-Methylmaleate + H2O (R03896, EC 4.2.1.35). Catalysed by 3-isopropylmalate/(R)-2-methylmalate dehydratase large subunit: Sfla_1749; 3-isopropylmalate/(R)-2-methylmalate dehydratase small subunit: Sfla_1748.
3) 2-Methylmaleate => D-erythro-3-Methylmalate. 2-Methylmaleate + H2O <=> D-erythro-3-Methylmalate (R03898, EC 4.2.1.35). Catalysed by 3-isopropylmalate/(R)-2-methylmalate dehydratase large subunit: Sfla_1749; 3-isopropylmalate/(R)-2-methylmalate dehydratase small subunit: Sfla_1748.
4) D-erythro-3-Methylmalate => 2-Oxobutanoate. 2-Oxobutanoate + CO2 + NADH + H+ <=> D-erythro-3-Methylmalate + NAD+ (R00994, EC 1.1.1.85). Catalysed by 3-isopropylmalate dehydrogenase: Sfla_1816.

[Further reactions]
L-Threonine => 2-Oxobutanoate. L-Threonine <=> 2-Oxobutanoate + Ammonia (R00996, EC 4.3.1.19). Catalysed by threonine dehydratase: Sfla_2308.
3-Methyl-2-oxobutanoic acid <=> L-Valine. L-Valine + Pyruvate <=> 3-Methyl-2-oxobutanoic acid + L-Alanine (R01215, EC 2.6.1.66). Catalysed by alanine-synthesizing transaminase: Sfla_2282, Sfla_4847.
L-Leucine <=> 4-Methyl-2-oxopentanoate. L-Leucine + 2-Oxoglutarate <=> 4-Methyl-2-oxopentanoate + L-Glutamate (R01090, EC 2.6.1.42). Catalysed by branched-chain amino acid aminotransferase: Sfla_1815, Sfla_5293.

The pathway described above: Valine, leucine and isoleucine biosynthesis - Streptomyces pratensis
KEGG pathway sfa00290
Class: Metabolism > Amino acid metabolism

[Modules complete in this genome]
Valine/isoleucine biosynthesis, pyruvate => valine / 2-oxobutanoate => isoleucine (M00019)
Isoleucine biosynthesis, threonine => 2-oxobutanoate => isoleucine (M00570)
Leucine biosynthesis, 2-oxoisovalerate => 2-oxoisocaproate (M00432)
